Organism: Pseudomassariella vexata. Proteins placed by automatic annotation (unreviewed entries).

Sub-pathway: (R,R)-butane-2,3-diol from pyruvate
Step 2 of 3: acetolactate decarboxylase (EC 4.1.1.5). Genes: BCR38DRAFT_415454 (A0A1Y2EH68)
  (2S)-2-acetolactate + H(+) = (R)-acetoin + CO2 [RHEA:21580]

Pathway: (R,R)-butane-2,3-diol biosynthesis (polyol metabolism) in Pseudomassariella vexata.
